# Carotenoid biosynthesis - Chitinimonas arctica
KEGG pathway cari00906
Organism: Chitinimonas arctica (Prokaryotes > Bacteria > Betaproteobacteria > Chitinimonas)
Projected from a reference pathway through KEGG orthologs, so not all of it need apply to this organism.
Class: Metabolism > Metabolism of terpenoids and polyketides

Reactions
  Geranylgeranyl diphosphate => Prephytoene diphosphate. 2 Geranylgeranyl diphosphate <=> Diphosphate + Prephytoene diphosphate (R02065, EC 2.5.1.32). Catalysed by 15-cis-phytoene synthase: hpnD (FNU76_18455).
  Prephytoene diphosphate => 15-cis-Phytoene. Prephytoene diphosphate <=> Diphosphate + 15-cis-Phytoene (R04218, EC 2.5.1.32). Catalysed by 15-cis-phytoene synthase: hpnD.
  Prephytoene diphosphate => 15-cis-Phytoene. Prephytoene diphosphate <=> all-trans-Phytoene + Diphosphate (R07270, EC 2.5.1.32). Catalysed by 15-cis-phytoene synthase: hpnD.
